Isoleucine, leucine, valine biosynthesis in Serpentinimonas raichei A1

Genome GCF_000828895.1 (Betaproteobacteria); 11 of 11 orthologous groups present.

- IlvA, Threonine deaminase (COG1171; EC 4.3.1.19): SRAA_RS09025 (WP_045533613.1, 525 aa)
  L-threonine = 2-oxobutanoate + NH4(+)
- IlvB, Acetolactate synthase large subunit (COG0028; EC 2.2.1.6): SRAA_RS04110 (WP_045531142.1, 601 aa), SRAA_RS07090 (WP_045531735.1, 550 aa), SRAA_RS07910 (WP_045531937.1, 592 aa)
  2 pyruvate + H(+) = (2S)-2-acetolactate + CO2
- IlvH, Acetolactate synthase small subunit (COG0440; EC 2.2.1.6): SRAA_RS07905 (WP_029462294.1, 163 aa)
  2 pyruvate + H(+) = (2S)-2-acetolactate + CO2
- IlvC, Ketol-acid reductoisomerase (COG0059; EC 1.1.1.86): SRAA_RS07900 (WP_029462293.1, 338 aa)
  (1) (2R)-2,3-dihydroxy-3-methylbutanoate + NADP(+) = (2S)-2-acetolactate + NADPH + H(+). (2) (2R,3R)-2,3-dihydroxy-3-methylpentanoate + NADP(+) = (S)-2-ethyl-2-hydroxy-3-oxobutanoate + NADPH + H(+)
- IlvD, Dihydroxyacid dehydratase (COG0129; EC 4.2.1.9): SRAA_RS04230 (WP_045531164.1, 638 aa), SRAA_RS04650 (WP_045533282.1, 612 aa)
  (2R)-2,3-dihydroxy-3-methylbutanoate = 3-methyl-2-oxobutanoate + H2O
- LeuA, Isopropylmalate synthase (COG0119; EC 2.3.3.13): SRAA_RS01065 (WP_045530457.1, 305 aa), SRAA_RS02590 (WP_045530767.1, 516 aa)
  3-methyl-2-oxobutanoate + acetyl-CoA + H2O = (2S)-2-isopropylmalate + CoA + H(+)
- LeuC, 3-isopropylmalate dehydratase large subunit (COG0065; EC 4.2.1.33): SRAA_RS08470 (WP_045532094.1, 473 aa)
  (2R,3S)-3-isopropylmalate = (2S)-2-isopropylmalate
- LeuD, 3-isopropylmalate dehydratase small subunit (COG0066; EC 4.2.1.33): SRAA_RS08475 (WP_045532096.1, 216 aa)
  (2R,3S)-3-isopropylmalate = (2S)-2-isopropylmalate
- IlvE, Branched-chain amino acid aminotransferase (COG0115; EC 2.6.1.42): SRAA_RS01610 (WP_045533061.1, 311 aa), SRAA_RS05030 (WP_045531306.1, 615 aa)
  L-leucine + 2-oxoglutarate = 4-methyl-2-oxopentanoate + L-glutamate
- AspB, Alanine aminotransferase (COG0436; EC 2.6.1.2): SRAA_RS02015 (WP_045530681.1, 398 aa), SRAA_RS03800 (WP_045531097.1, 412 aa)
  L-alanine + 2-oxoglutarate = pyruvate + L-glutamate
- TyrB, Aromatic amino acid transferase (COG1448; EC 2.6.1.57): SRAA_RS06550 (WP_045531575.1, 398 aa)
  an aromatic L-alpha-amino acid + 2-oxoglutarate = an aromatic oxo-acid + L-glutamate
